A KEGG organism pathway
Organism: Chryseobacterium gotjawalense (Prokaryotes > Bacteria > Bacteroidota > Chryseobacterium)
Derived from the reference map by orthology, which does not show that the pathway is active here.

[Genes]
* QGN23_02485: TolC family protein [K12340]
* QGN23_02565: TolC family protein [K12340]
* QGN23_03915: TolC family protein [K12340]
* QGN23_06225: TolC family protein [K12340]
* QGN23_09890: TolC family protein [K12340]
* secD (QGN23_05750): protein translocase subunit SecD [K12257]
* secE (QGN23_13175): preprotein translocase subunit SecE [K03073]
* secG (QGN23_01595): preprotein translocase subunit SecG [K03075]
* secY (QGN23_11775): preprotein translocase subunit SecY [K03076]
* yajC (QGN23_08815): preprotein translocase subunit YajC [K03210]
* yidC (QGN23_11485): membrane protein insertase YidC [K03217]
* secA (QGN23_09700): preprotein translocase subunit SecA [K03070; EC 7.4.2.8]
* ftsY (QGN23_12325): signal recognition particle-docking protein FtsY [K03110]
* ffh (QGN23_04915): signal recognition particle protein [K03106; EC 3.6.5.4]
* QGN23_08765: twin-arginine translocase TatA/TatE family subunit [K03116]
* tatC (QGN23_03335): twin-arginine translocase subunit TatC [K03118]

Name of this pathway: Bacterial secretion system - Chryseobacterium gotjawalense
KEGG pathway chrc03070
Class: Environmental Information Processing > Membrane transport
